# Nicotinate and nicotinamide metabolism - Micromonospora carbonacea
KEGG pathway mcab00760
Organism: Micromonospora carbonacea (Prokaryotes > Bacteria > Actinomycetota > Micromonospora)
Derived from the reference map by orthology, which does not show that the pathway is active here.
Class: Metabolism > Metabolism of cofactors and vitamins

## NAD biosynthesis, aspartate => quinolinate => NAD (module M00115, complete in this genome)
Step 1: L-Aspartate => Iminoaspartate. L-Aspartate + Oxygen <=> Iminoaspartate + Hydrogen peroxide (R00481, EC 1.4.3.16). Catalysed by L-aspartate oxidase: HXZ27_29210.
Step 2: Iminoaspartate => Quinolinate. Quinolinate + 2 H2O + Orthophosphate <=> Iminoaspartate + Glycerone phosphate (R04292, EC 2.5.1.72). Catalysed by quinolinate synthase: nadA (HXZ27_23175).
Step 3: Quinolinate => Nicotinate D-ribonucleotide. Nicotinate D-ribonucleotide + Diphosphate + CO2 <=> Quinolinate + 5-Phospho-alpha-D-ribose 1-diphosphate (R03348, EC 2.4.2.19). Catalysed by nicotinate-nucleotide pyrophosphorylase (carboxylating): nadC (HXZ27_29205).
Step 4: Nicotinate D-ribonucleotide <=> Deamino-NAD+. ATP + Nicotinate D-ribonucleotide <=> Diphosphate + Deamino-NAD+ (R03005, EC 2.7.7.18). Catalysed by nicotinate-nucleotide adenylyltransferase: HXZ27_24715.
Step 5: Deamino-NAD+ => NAD+. ATP + Deamino-NAD+ + L-Glutamine + H2O <=> AMP + Diphosphate + NAD+ + L-Glutamate (R00257, EC 6.3.5.1). Catalysed by NAD+ synthase (glutamine-hydrolysing): HXZ27_23410.

## Further reactions
- Succinate semialdehyde => Succinate. Succinate semialdehyde + NAD+ + H2O <=> Succinate + NADH + H+ (R00713, EC 1.2.1.16). Catalysed by succinate-semialdehyde dehydrogenase / glutarate-semialdehyde dehydrogenase: HXZ27_11290, HXZ27_12300, HXZ27_16530, HXZ27_20940, HXZ27_25760.
- Succinate semialdehyde => Succinate. Succinate semialdehyde + NADP+ + H2O <=> Succinate + NADPH + H+ (R00714, EC 1.2.1.16, 1.2.1.79). Catalysed by succinate-semialdehyde dehydrogenase / glutarate-semialdehyde dehydrogenase: HXZ27_11290, HXZ27_12300, HXZ27_16530, HXZ27_20940, HXZ27_25760.
- Nicotinate D-ribonucleotide <=> Nicotinate. Nicotinate D-ribonucleotide + Diphosphate + ADP + Orthophosphate <=> Nicotinate + 5-Phospho-alpha-D-ribose 1-diphosphate + ATP + H2O + H+ (R01724, EC 6.3.4.21). Catalysed by nicotinate phosphoribosyltransferase: HXZ27_07090.
- Nicotinate D-ribonucleotide => Nicotinate D-ribonucleoside. Nicotinate D-ribonucleotide + H2O <=> Nicotinate D-ribonucleoside + Orthophosphate (R03346, EC 3.1.3.5). Catalysed by 5'-nucleotidase: HXZ27_27030; 5'-nucleotidase: HXZ27_21565.
- Nicotinate D-ribonucleoside <=> Nicotinate. Nicotinate D-ribonucleoside + Orthophosphate <=> Nicotinate + alpha-D-Ribose 1-phosphate + H+ (R02295, EC 2.4.2.1). Catalysed by purine-nucleoside phosphorylase: deoD (HXZ27_29810).
- Deamino-NAD+ => Nicotinate D-ribonucleotide. Deamino-NAD+ + H2O <=> AMP + Nicotinate D-ribonucleotide (R03004, EC 3.6.1.22). Catalysed by NAD+ diphosphatase: HXZ27_05305, nudC (HXZ27_26570).
- Nicotinamide => Nicotinate. Nicotinamide + H2O <=> Nicotinate + Ammonia (R01268, EC 3.5.1.19). Catalysed by nicotinamidase/pyrazinamidase: HXZ27_07085.
- NAD+ => Nicotinamide D-ribonucleotide. NAD+ + H2O <=> AMP + Nicotinamide D-ribonucleotide (R00103, EC 3.6.1.22). Catalysed by NAD+ diphosphatase: HXZ27_05305, nudC.
- Nicotinamide D-ribonucleotide <=> NAD+. ATP + Nicotinamide D-ribonucleotide <=> Diphosphate + NAD+ (R00137, EC 2.7.7.18). Catalysed by nicotinate-nucleotide adenylyltransferase: HXZ27_24715.
- NAD+ => NADP+. ATP + NAD+ <=> ADP + NADP+ (R00104, EC 2.7.1.23). Catalysed by NAD+ kinase: HXZ27_15180.
- NAD+ <=> NADP+. NADPH + NAD+ <=> NADP+ + NADH (R00112, EC 1.6.1.1). Catalysed by NAD(P) transhydrogenase: sthA (HXZ27_14625).
- Nicotinamide D-ribonucleotide => Nicotinate D-ribonucleotide. Nicotinamide D-ribonucleotide + H2O <=> Nicotinate D-ribonucleotide + Ammonia (R02322, EC 3.5.1.42). Catalysed by nicotinamide-nucleotide amidase: HXZ27_08815.
- Nicotinamide D-ribonucleotide => Nicotinamide-beta-riboside. Nicotinamide D-ribonucleotide + H2O <=> Nicotinamide-beta-riboside + Orthophosphate (R02323, EC 3.1.3.5). Catalysed by 5'-nucleotidase: HXZ27_27030; 5'-nucleotidase: HXZ27_21565.
- Nicotinamide-beta-riboside <=> Nicotinamide. Nicotinamide-beta-riboside + Orthophosphate <=> Nicotinamide + alpha-D-Ribose 1-phosphate (R02294, EC 2.4.2.1). Catalysed by purine-nucleoside phosphorylase: deoD.

## Modules complete in this genome
- NAD biosynthesis, aspartate => quinolinate => NAD (M00115)
